Pathway: Tryptophan metabolism - Dokdonia donghaensis
KEGG pathway ddo00380
Organism: Dokdonia donghaensis (Prokaryotes > Bacteria > Bacteroidota > Dokdonia)
The steps and any description are KEGG's general ones. This genome's genes are matched to them by orthology.
Class: Metabolism > Amino acid metabolism

Tryptophan metabolism, tryptophan => kynurenine => 2-aminomuconate (module M00038, partly present):
Step 1: L-Tryptophan => L-Formylkynurenine. L-Tryptophan + Oxygen <=> L-Formylkynurenine (R00678, EC 1.13.11.11). Catalysed by tryptophan 2,3-dioxygenase: kynA (I597_0349).
Step 2: L-Formylkynurenine => L-Kynurenine. Reaction R01959. No gene is listed for this step.
Step 3: L-Kynurenine => 3-Hydroxy-L-kynurenine. L-Kynurenine + Oxygen + NADPH + H+ <=> 3-Hydroxy-L-kynurenine + NADP+ + H2O (R01960, EC 1.14.13.9). Catalysed by kynurenine 3-monooxygenase: kmo (I597_1379).
Step 4: 3-Hydroxy-L-kynurenine => 3-Hydroxyanthranilate. 3-Hydroxy-L-kynurenine + H2O <=> 3-Hydroxyanthranilate + L-Alanine (R02668, EC 3.7.1.3). Catalysed by kynureninase: kynU (I597_1381).
Step 5: 3-Hydroxyanthranilate => 2-Amino-3-carboxymuconate semialdehyde. 3-Hydroxyanthranilate + Oxygen <=> 2-Amino-3-carboxymuconate semialdehyde (R02665, EC 1.13.11.6). Catalysed by 3-hydroxyanthranilate 3,4-dioxygenase: nbaC (I597_0732).
Step 6: 2-Amino-3-carboxymuconate semialdehyde => 2-Aminomuconate semialdehyde. 2-Amino-3-carboxymuconate semialdehyde <=> 2-Aminomuconate semialdehyde + CO2 (R04323, EC 4.1.1.45). Catalysed by aminocarboxymuconate-semialdehyde decarboxylase: I597_1373.
Step 7: 2-Aminomuconate semialdehyde => 2-Aminomuconate. 2-Aminomuconate semialdehyde + NAD+ + H2O <=> 2-Aminomuconate + H+ + NADH (R03889, EC 1.2.1.32). Catalysed by aminomuconate-semialdehyde/2-hydroxymuconate-6-semialdehyde dehydrogenase: amnC (I597_1376).

Further reactions:
3-Hydroxyanthranilate => Cinnavalininate. 2 3-Hydroxyanthranilate + 4 Oxygen <=> Cinnavalininate + 2 Superoxide + 2 Hydrogen peroxide + 2 H+ (R02670, EC 1.11.1.21). Catalysed by catalase-peroxidase: katG (I597_0431).
Indole-3-acetaldehyde => Indole-3-acetate. Indole-3-acetaldehyde + NAD+ + H2O <=> Indole-3-acetate + NADH + H+ (R02678, EC 1.2.1.3). Catalysed by aldehyde dehydrogenase (NAD+): alkH (I597_2655).
(Indol-3-yl)acetamide => Indole-3-acetate. (Indol-3-yl)acetamide + H2O <=> Indole-3-acetate + Ammonia (R03096, EC 3.5.1.4). Catalysed by amidase: gatA (I597_1395).
3-Indoleacetonitrile => Indole-3-acetate. 3-Indoleacetonitrile + 2 H2O <=> Indole-3-acetate + Ammonia (R03093, EC 3.5.5.1). Catalysed by nitrilase: I597_1018.
L-Formylkynurenine => Formylanthranilate. L-Formylkynurenine + H2O <=> Formylanthranilate + L-Alanine (R03936, EC 3.7.1.3). Catalysed by kynureninase: kynU.
L-Kynurenine => Anthranilate. L-Kynurenine + H2O <=> Anthranilate + L-Alanine (R00987, EC 3.7.1.3). Catalysed by kynureninase: kynU.
2-Oxoadipate => Glutaryl-CoA. 2-Oxoadipate + CoA + NAD+ <=> Glutaryl-CoA + CO2 + NADH + H+ (R01933, EC 1.2.1.-). Catalysed by dihydrolipoyl dehydrogenase: lpd3 (I597_1660), lpdC (I597_2630); 2-oxoglutarate dehydrogenase E2 component (dihydrolipoamide succinyltransferase): sucB (I597_0327), aceF (I597_1119), odhB (I597_2728).
Glutaryl-CoA => Crotonoyl-CoA. Glutaryl-CoA + Electron-transferring flavoprotein <=> Crotonoyl-CoA + Reduced electron-transferring flavoprotein + CO2 (R02488, EC 1.3.8.6). Catalysed by glutaryl-CoA dehydrogenase: acd (I597_0316).
Acetoacetyl-CoA => Acetyl-CoA. 2 Acetyl-CoA <=> CoA + Acetoacetyl-CoA (R00238, EC 2.3.1.9). Catalysed by acetyl-CoA C-acetyltransferase: I597_2091.
2-Aminomuconate => gamma-Oxalocrotonate. 2-Aminomuconate + H2O <=> gamma-Oxalocrotonate + Ammonia (R03887, EC 3.5.99.5). Catalysed by 2-aminomuconate deaminase: amnD (I597_1378).
5-Hydroxyindoleacetaldehyde => 5-Hydroxyindoleacetate. 5-Hydroxyindoleacetaldehyde + NAD+ + H2O <=> 5-Hydroxyindoleacetate + H+ + NADH (R04903, EC 1.2.1.3). Catalysed by aldehyde dehydrogenase (NAD+): alkH.
